Organism: Colletotrichum incanum. Proteins placed by automatic annotation (unreviewed entries).

Sub-pathway: CTP from UDP
Step 2 of 2: CTP synthase (glutamine hydrolyzing) (EC 6.3.4.2). Genes: CI238_07428 (A0A166L924)
  UTP + L-glutamine + ATP + H2O = CTP + L-glutamate + ADP + phosphate + 2 H(+) [RHEA:26426]

Pathway: CTP biosynthesis via de novo pathway (pyrimidine metabolism) in Colletotrichum incanum.
